Aeromonas_bestiarum_S11_bc11__testmultiplegenomes_RAST_fbamodel_SEED_model (TheMEMOLab/SalmonMicrobialGenomeAtlas_SMGA): molybdenum cofactor biosynthesis
Organism: Aeromonas bestiarum
6 reactions and 7 genes.
The model file names no subsystems; reactions are grouped by the subsystem or pathway that their identifiers have in BiGG, VMH, KEGG or MetaCyc, so a group may be only a fragment of its pathway.

reaction | equation | compartment | EC | gene rule | PMID
rxn21729_c0: adenylyltransferase and sulfurtransferase MOCS3 | PPi + Carboxyadenylated-MPT-synthases => ATP + MPT Synthases | cytosol_0 | 2.7.7.80 | Aeromonas_bestiarum_S11_bc11__testmultiplegenomes.RAST.CDS.3225 | -
rxn24830_c0: thiocarboxylated molybdopterin synthase cyclic pyranopterin monophosphate sulfurtransferase | Molybdopterin + 2 MPT Synthases => H2O + 8-amino-2,12,12-trihydroxy-4,4a,5a,6,9,10,11,11a,12,12a-decahydro-[1,3,2]dioxaphosphinino[4',5':5,6]pyrano[3,2-g]pteridine 2-oxide + 2 Thiocarboxylated-MPT-synthases | cytosol_0 | 2.8.1.12 | Aeromonas_bestiarum_S11_bc11__testmultiplegenomes.RAST.CDS.3235 | -
rxn45996_c0 | H2O + (8S)-3',8-cyclo-7,8-dihydroguanosine 5'-triphosphate <=> PPi + 8-amino-2,12,12-trihydroxy-4,4a,5a,6,9,10,11,11a,12,12a-decahydro-[1,3,2]dioxaphosphinino[4',5':5,6]pyrano[3,2-g]pteridine 2-oxide | cytosol_0 | 4.6.1.17 | Aeromonas_bestiarum_S11_bc11__testmultiplegenomes.RAST.CDS.3237 | -
rxn45425_c0 | S-Adenosyl-L-methionine + GTP + A(H2) <=> L-Methionine + H+ + 5'-Deoxyadenosine + an oxidized electron carrier + (8S)-3',8-cyclo-7,8-dihydroguanosine 5'-triphosphate | cytosol_0 | 4.1.99.22 | Aeromonas_bestiarum_S11_bc11__testmultiplegenomes.RAST.CDS.3246 | -
rxn16574_c0: ATP:molybdopterin adenylyltransferase | ATP + Molybdopterin <=> PPi + 5'-O-{[({[(5aR,8R,9aR)-2-amino-4-oxo-6-sulfanyl-7-sulfido-3,5,5a,8,9a,10-hexahydro-4H-pyrano[3,2-g]pteridin-8-yl]methoxy}phosphinato)oxy]phosphinato}adenosine | cytosol_0 | 2.7.7.75 | Aeromonas_bestiarum_S11_bc11__testmultiplegenomes.RAST.CDS.3931 | -
rxn16583_c0: adenylyl molybdopterin molybdate molybdate transferase AMP forming | H+ + Molybdate + 5'-O-{[({[(5aR,8R,9aR)-2-amino-4-oxo-6-sulfanyl-7-sulfido-3,5,5a,8,9a,10-hexahydro-4H-pyrano[3,2-g]pteridin-8-yl]methoxy}phosphinato)oxy]phosphinato}adenosine => H2O + AMP + Mo-molybdopterin | cytosol_0 | 2.10.1.1 | Aeromonas_bestiarum_S11_bc11__testmultiplegenomes.RAST.CDS.1619 or Aeromonas_bestiarum_S11_bc11__testmultiplegenomes.RAST.CDS.3224 | -

Genes: Aeromonas_bestiarum_S11_bc11__testmultiplegenomes.RAST.CDS.3225, Aeromonas_bestiarum_S11_bc11__testmultiplegenomes.RAST.CDS.3246, Aeromonas_bestiarum_S11_bc11__testmultiplegenomes.RAST.CDS.3237, Aeromonas_bestiarum_S11_bc11__testmultiplegenomes.RAST.CDS.1619, Aeromonas_bestiarum_S11_bc11__testmultiplegenomes.RAST.CDS.3224, Aeromonas_bestiarum_S11_bc11__testmultiplegenomes.RAST.CDS.3235, Aeromonas_bestiarum_S11_bc11__testmultiplegenomes.RAST.CDS.3931